RNA degradation - Halyomorpha halys (brown marmorated stink bug)
KEGG pathway hhal03018
Organism: Halyomorpha halys (brown marmorated stink bug) (Eukaryotes > Animals > Insects > other Insecta)
Genes are placed on KEGG's reference pathway by orthology. The organism may not use every step.
Class: Genetic Information Processing > Folding, sorting and degradation

Interactions and regulation (reference wiring, genes placed by orthology):
Key: -> activation, -| inhibition, => induced expression, =| repressed expression, --- binding, -+- dissociation, ..> indirect effect, -/- lost interaction, ... state change.
PAN2 --- PAN3
pAbp -> PAN3 (binding/association)
pAbp -> Pop2

Genes:
Pfk (106687985): ATP-dependent 6-phosphofructokinase isoform X1 [K00850; EC 2.7.1.11]
PNPase (106687465): polyribonucleotide nucleotidyltransferase [K00962; EC 2.7.7.8]
106689989: poly(A)-specific ribonuclease PARN isoform X1 [K01148; EC 3.1.13.4]
Eno (106688224): enolase isoform X1 [K01689; EC 4.2.1.11]
106692742: non-canonical poly(A) RNA polymerase PAPD5/7 [K03514; EC 2.7.7.19]
106692308: exosome complex component RRP45 [K03678]
Rrp4 (106691148): exosome complex component RRP4 [K03679]
Hsc70-5 (106683044): heat shock 70 kDa protein cognate 5 [K04043]
106677100: 60 kDa heat shock protein, mitochondrial [K04077; EC 5.6.1.7]
106678009: heat shock protein 60A isoform X1 [K04077; EC 5.6.1.7]
Hsp60A (106678792): heat shock protein 60A [K04077; EC 5.6.1.7]
106686238: heat shock protein 60A isoform X1 [K04077; EC 5.6.1.7]
Csl4 (106692568): exosome complex component CSL4 [K07573]
Cnot4 (106687494): CCR4-NOT transcription complex subunit 4 [K10643; EC 2.3.2.27]
Ski6 (106677607): exosome complex component RRP41 [K11600]
PAN2 (106677799): PAB-dependent poly(A)-specific ribonuclease subunit 2 [K12571; EC 3.1.13.4]
PAN3 (106689669): PAB-dependent poly(A)-specific ribonuclease subunit 3 [K12572]
Not3 (106692804): CCR4-NOT transcription complex subunit 3 [K12580]
Pop2 (106686501): CCR4-NOT transcription complex subunit 7/8 [K12581]
Dcps (106684577): m7GpppX diphosphatase [K12584; EC 3.6.1.59]
Dis3 (106688454): exosome complex exonuclease DIS3/RRP44 [K12585; EC 3.1.13.-]
106679588: exosome complex component RRP43 [K12586]
Mtr3 (106681616): exosome complex component MTR3 [K12587]
Rrp42 (106682647): exosome complex component RRP42 [K12589]
Rrp46 (106678468): exosome complex component RRP46 [K12590]
Rrp6 (106683079): exosome complex exonuclease RRP6 [K12591; EC 3.1.13.-]
Rrp47 (106678924): exosome complex protein LRP1 [K12592]
Mpp6 (106687414): M-phase phosphoprotein 6, animal type [K12593]
Mtr4 (106680549): ATP-dependent RNA helicase DOB1 [K12598; EC 5.6.2.6]
106678677: superkiller protein 3 [K12600]
106687024: WD repeat-containing protein 61 [K12602]
twin (106677847): CCR4-NOT transcription complex subunit 6 [K12603; EC 3.1.13.4]
Not1 (106689644): CCR4-NOT transcription complex subunit 1 [K12604]
Rga (106689458): CCR4-NOT transcription complex subunit 2 [K12605]
Rcd-1 (106683983): CCR4-NOT transcription complex subunit 9 [K12606]
106686842: CCR4-NOT transcription complex subunit 10 isoform X1 [K12607]
DCP1 (106686082): mRNA-decapping enzyme 1B [K12611; EC 3.-.-.-]
DCP2 (106689574): mRNA-decapping enzyme subunit 2 [K12613; EC 3.6.1.62]
me31B (106678855): ATP-dependent RNA helicase DDX6/DHH1 [K12614; EC 5.6.2.7]
Ge-1 (106680222): enhancer of mRNA-decapping protein 4 [K12616]
Patr-1 (106682706): DNA topoisomerase 2-associated protein PAT1 [K12617]
pcm (106689718): 5'-3' exoribonuclease 1 [K12618; EC 3.1.13.-]
LSm1 (106678269): U6 snRNA-associated Sm-like protein LSm1 [K12620]
106686681: U6 snRNA-associated Sm-like protein LSm2 [K12621]
LSm3 (106684769): U6 snRNA-associated Sm-like protein LSm3 [K12622]
106682113: U6 snRNA-associated Sm-like protein LSm4 [K12623]
106677092: U6 snRNA-associated Sm-like protein LSm5 [K12624]
106679291: U6 snRNA-associated Sm-like protein LSm6 [K12625]
LSm7 (106677078): U6 snRNA-associated Sm-like protein LSm7 [K12626]
106682451: U6 snRNA-associated Sm-like protein LSm8 [K12627]
pAbp (106681005): polyadenylate-binding protein [K13126]
106681000: ATP-dependent RNA helicase DHX36 [K14442; EC 5.6.2.6]
